Gut microbiome atlas model msp_1560: Streptomycin biosynthesis
Organism: unclassified Muribaculaceae (metagenomic species pangenome msp_1560)
8 reactions.
The model file names no subsystems; reactions are grouped by the subsystem or pathway that their identifiers have in BiGG, VMH, KEGG or MetaCyc, so a group may be only a fragment of its pathway.

reaction | equation | compartment | EC | gene rule | PMID
rxn00216: ATP:D-glucose 6-phosphotransferase | ATP + D-Glucose → ADP + D-glucose-6-phosphate | cytosol | 2.7.1.1, 2.7.1.2 | - | -
rxn05072: 1D-myo-inositol-3-phosphate lyase (isomerizing) | D-glucose-6-phosphate ⇌ Inositol 3-phosphate | cytosol | 5.5.1.4 | - | -
rxn00883: 1D-myo-Inositol 3-phosphate phosphahydrolase | H2O + Inositol 3-phosphate → Phosphate + H+ + L-Inositol | cytosol | 3.1.3.25 | - | -
rxn00879: myo-Inositol:NAD+ 2-oxidoreductase | NADH + H+ + 2-Inosose → NAD + L-Inositol | cytosol | 1.1.1.18 | - | -
rxn01675: dTTP:alpha-D-glucose-1-phosphate thymidylyltransferase | Glucose-1-phosphate + TTP ⇌ PPi + dTDPglucose | cytosol | 2.7.7.24, 2.7.7.33 | - | -
rxn01997: dTDPglucose 4,6-hydro-lyase | dTDPglucose → H2O + dTDP-4-oxo-6-deoxy-D-glucose | cytosol | 4.2.1.46 | - | -
rxn02000: dTDP-4-dehydro-6-deoxy-D-glucose 3,5-epimerase | dTDP-4-oxo-6-deoxy-D-glucose ⇌ dTDP-4-oxo-L-rhamnose | cytosol | 5.1.3.13 | - | -
rxn02003: dTDP-6-deoxy-L-mannose:NADP+ 4-oxidoreductase | NADPH + H+ + dTDP-4-oxo-L-rhamnose → NADP + dTDP-rhamnose | cytosol | 1.1.1.133 | - | -